# RNA processing > pre-mRNA splicing > spliceosome-associated non-snRNP MOS4-associated complex (MAC)

Organism: Durio zibethinus
Source: MapMan bin assignment (PLAZA 5.0)

RNA processing > pre-mRNA splicing > spliceosome-associated non-snRNP MOS4-associated complex (MAC) > core components (8):
Duzib151G0067, Duzib052G0276, Duzib106G1036, Duzib128G0032, Duzib160G0876, Duzib052G0269, Duzib177G0283, Duzib151G0619

RNA processing > pre-mRNA splicing > spliceosome-associated non-snRNP MOS4-associated complex (MAC) > associated components (21):
- Duzib052G0155
- Duzib068G0395
- Duzib084G0522
- Duzib084G0743
- Duzib114G1057
- Duzib128G0331
- Duzib128G1318
- Duzib132G0031
- Duzib147G1171
- Duzib150G0860
- Duzib168G1309
- Duzib168G1740
- Duzib177G0040
- Duzib177G0857
- Duzib187G0042
- Duzib187G0757
- Duzib205G0632
- Duzib205G0671
- Duzib235G0214
- Duzib264G0696
- Duzib268G1853

Identifier: 16.2.5
Parent bin: RNA processing > pre-mRNA splicing
Child terms with annotated genes: RNA processing > pre-mRNA splicing > spliceosome-associated non-snRNP MOS4-associated complex (MAC) > core components (8); RNA processing > pre-mRNA splicing > spliceosome-associated non-snRNP MOS4-associated complex (MAC) > associated components (21)
